MapMan bin: Photosynthesis > calvin cycle > ribulose-1,5-bisphosphat carboxylase/oxygenase (RuBisCo) activity > RuBisCo assembly > CPN60 chaperonin heterodimer
Species: Dioscorea dumetorum
Database: MapMan bin assignment (PLAZA 5.0)
Identifier: 1.2.1.2.1
Parent bin: Photosynthesis > calvin cycle > ribulose-1,5-bisphosphat carboxylase/oxygenase (RuBisCo) activity > RuBisCo assembly
Child terms with annotated genes: Photosynthesis > calvin cycle > ribulose-1,5-bisphosphat carboxylase/oxygenase (RuBisCo) activity > RuBisCo assembly > CPN60 chaperonin heterodimer > subunit alpha (4); Photosynthesis > calvin cycle > ribulose-1,5-bisphosphat carboxylase/oxygenase (RuBisCo) activity > RuBisCo assembly > CPN60 chaperonin heterodimer > subunit beta (2)

Photosynthesis > calvin cycle > ribulose-1,5-bisphosphat carboxylase/oxygenase (RuBisCo) activity > RuBisCo assembly > CPN60 chaperonin heterodimer > subunit alpha (4):
DDU407G0055, DDU732G0075, DDU479G0070, DDU045G0013

Photosynthesis > calvin cycle > ribulose-1,5-bisphosphat carboxylase/oxygenase (RuBisCo) activity > RuBisCo assembly > CPN60 chaperonin heterodimer > subunit beta (2):
DDU500G0290, DDU681G0029
